Organism: Saprolegnia parasitica CBS 223.65. Proteins placed by automatic annotation (unreviewed entries).

Sub-pathway: L-ectoine from L-aspartate 4-semialdehyde
Step 3 of 3: ectoine synthase (EC 4.2.1.108). Genes: SPRG_06071 (A0A067CR48)
  (2S)-4-acetamido-2-aminobutanoate = L-ectoine + H2O [RHEA:17281]

Pathway: ectoine biosynthesis (amine and polyamine biosynthesis) in Saprolegnia parasitica CBS 223.65.
